Tricarboxylic acid cycle in Campylobacter pinnipediorum subsp. caledonicus

Class: Carbohydrate metabolism. Proteins placed by automatic annotation (unreviewed entries).

Sub-pathway: oxaloacetate from (S)-malate (quinone route)
Step 1 of 1: malate dehydrogenase (quinone) (EC 1.1.5.4). Genes: mqo (CPIN18021_1437, A0A1S6U971)
  (S)-malate + a quinone = a quinol + oxaloacetate [RHEA:46012]

Sub-pathway: isocitrate from oxaloacetate
Step 1 of 2: citrate synthase (unknown stereospecificity) (EC 2.3.3.16); citrate (Si)-synthase (EC 2.3.3.1). Genes: gltA (CPIN18021_1246, A0A1S6U8P4)
  oxaloacetate + acetyl-CoA + H2O = citrate + CoA + H(+) [RHEA:16845]
Step 2 of 2: aconitate hydratase (EC 4.2.1.3); 2-methylisocitrate dehydratase (EC 4.2.1.99). Genes: acnB (CPIN18021_0158, A0A1S6U5H0)
  citrate = D-threo-isocitrate [RHEA:10336]
  (2S,3R)-3-hydroxybutane-1,2,3-tricarboxylate = 2-methyl-cis-aconitate + H2O [RHEA:17941]

Sub-pathway: succinate from succinyl-CoA (ligase route)
Step 1 of 1: succinate--CoA ligase (ADP-forming) (EC 6.2.1.5); succinate--CoA ligase (GDP-forming) (EC 6.2.1.4). Genes: sucC (CPIN18021_0808, A0A1S6U7F9), sucD (CPIN18021_0809, A0A1S6U7G2)
  succinate + ATP + CoA = succinyl-CoA + ADP + phosphate [RHEA:17661]
  GTP + succinate + CoA = succinyl-CoA + GDP + phosphate [RHEA:22120]
